Exopolysaccharide biosynthesis - Gloeocapsopsis dulcis
KEGG pathway gdu00543
Organism: Gloeocapsopsis dulcis (Prokaryotes > Bacteria > Cyanobacteriota > Gloeocapsopsis)
Genes are placed on KEGG's reference pathway by orthology. The organism may not use every step.
Class: Metabolism > Glycan biosynthesis and metabolism

Extracellular polysaccharides or exopolysaccharides (EPS) are diverse macromolecules synthesized by microorganisms and secreted into the surrounding environment. Major parts of biofilms for bacterial communities are formed by exopolysaccharides, such as colonic acid, alginate, Psl polysaccharide, poly-N-acetyl-glucosamine and vibrio polysaccharide. Other examples of EPSs include amylovoran and stewartan in plant-pathogenic bacteria, as well as industrially used xanthan.

[Genes]
  P0S91_08415: putative colanic acid biosynthesis acetyltransferase [K03818; EC 2.3.1.-]
  P0S91_23015: glycosyltransferase [K16703; EC 2.4.-.-]
  P0S91_24635: glycosyltransferase [K16703; EC 2.4.-.-]
  P0S91_15465: glycosyltransferase [K16703; EC 2.4.-.-]
  P0S91_22605: MraY family glycosyltransferase [K02851; EC 2.7.8.33, 2.7.8.35]
  P0S91_01335: MraY family glycosyltransferase [K02851; EC 2.7.8.33, 2.7.8.35]
  cysE (P0S91_05245): serine O-acetyltransferase [K00640; EC 2.3.1.30]
